Organism: Aegilops tauschii
Source: MapMan bin assignment (PLAZA 5.0)

Genes assigned to this bin (1):
- AET7Gv20332900

MapMan bin: RNA processing > pre-mRNA splicing > spliceosome-associated non-snRNP MOS4-associated complex (MAC) > associated components > component MAC5
Identifier: 16.2.5.2.1
Parent bin: RNA processing > pre-mRNA splicing > spliceosome-associated non-snRNP MOS4-associated complex (MAC) > associated components
